One subsystem of 1588748.4 (emmamglass/ProbioticsAndWomensHealth), a genome-scale metabolic model of Megasphaera hutchinsoni: 3 reactions and 3 genes.
The model file names no subsystems; reactions are grouped by the subsystem or pathway that their identifiers have in BiGG, VMH, KEGG or MetaCyc, so a group may be only a fragment of its pathway.
Identifiers like meg:DKB62_00305 are KEGG genes, often of other species, which seem to stand in for this genome's matching genes.

- L-Glutamate <=> D-Glutamate in the cytosol. Glutamate Racemase (EC 5.1.1.3), encoded by meg:DKB62_00305.
- UDP-N-acetylmuramoyl-L-alanine + ATP + D-Glutamate => UDP-N-acetylmuramoyl-L-alanyl-D-glutamate + ADP + Phosphate + H+ in the cytosol. UDP-N-acetylmuramoyl-L-alanine:D-glutamate ligase(ADP-forming) (EC 6.3.2.9), encoded by meg:DKB62_02485.
- ATP + L-Alanine + UDP-MurNAc => ADP + Phosphate + H+ + UDP-N-acetylmuramoyl-L-alanine in the cytosol. UDP-N-acetylmuramate:L-alanine ligase (ADP-forming) (EC 6.3.2.8), encoded by meg:DKB62_02475.

Subsystem: D-Glutamine and D-glutamate metabolism